Pyridoxal 5'-phosphate salvage in Naegleria gruberi

Class: Cofactor metabolism. Proteins placed by automatic annotation (unreviewed entries).

Other members. Genes: NAEGRDRAFT_3790 (D2V961), NAEGRDRAFT_75408 (D2W200)
